CDP-diacylglycerol biosynthesis in Shewanella psychrophila

Class: Phospholipid metabolism. Proteins placed by automatic annotation (unreviewed entries).

Sub-pathway: CDP-diacylglycerol from sn-glycerol 3-phosphate
Step 1 of 3: glycerol-3-phosphate 1-O-acyltransferase (EC 2.3.1.15). Genes: plsB (Sps_00266, A0A1S6HIY5)
  sn-glycerol 3-phosphate + an acyl-CoA = a 1-acyl-sn-glycero-3-phosphate + CoA [RHEA:15325]
Step 2 of 3: 1-acylglycerol-3-phosphate O-acyltransferase (EC 2.3.1.51). Genes: Sps_05290 (A0A1S6HXX8)
  a 1-acyl-sn-glycero-3-phosphate + an acyl-CoA = a 1,2-diacyl-sn-glycero-3-phosphate + CoA [RHEA:19709]
Step 3 of 3: phosphatidate cytidylyltransferase (EC 2.7.7.41). Genes: Sps_02127 (A0A1S6HP36)
  a 1,2-diacyl-sn-glycero-3-phosphate + CTP + H(+) = a CDP-1,2-diacyl-sn-glycerol + diphosphate [RHEA:16229]
